NADH dehydrogenase in Sodaliphilus pleomorphus Oil-RF-744-WCA-WT-10

Genome GCF_009676955.1 (Bacteroidota); 11 of 15 orthologous groups present.

- NuoB, NADH:ubiquinone oxidoreductase 20 kD subunit (chain B) or related Fe-S oxidoreductase (COG0377; EC 7.1.1.2): GF423_RS11235 (WP_154328443.1, 225 aa)
  a ubiquinone + NADH + 5 H(+)(in) = a ubiquinol + NAD(+) + 4 H(+)(out)
- NuoD, NADH:ubiquinone oxidoreductase 49 kD subunit (chain D) (COG0649; EC 7.1.1.2): GF423_RS11240 (WP_154328444.1, 548 aa)
  a ubiquinone + NADH + 5 H(+)(in) = a ubiquinol + NAD(+) + 4 H(+)(out)
- NuoK, NADH:ubiquinone oxidoreductase subunit 11 or 4L (chain K) (COG0713; EC 7.1.1.2): GF423_RS11300 (WP_154328456.1, 103 aa)
  a ubiquinone + NADH + 5 H(+)(in) = a ubiquinol + NAD(+) + 4 H(+)(out)
- NuoA, NADH:ubiquinone oxidoreductase subunit 3 (chain A) (COG0838; EC 7.1.1.2): GF423_RS11230 (WP_154328442.1, 122 aa)
  a ubiquinone + NADH + 5 H(+)(in) = a ubiquinol + NAD(+) + 4 H(+)(out)
- NuoJ, NADH:ubiquinone oxidoreductase subunit 6 (chain J) (COG0839; EC 7.1.1.2): GF423_RS11295 (WP_154328455.1, 173 aa)
  a ubiquinone + NADH + 5 H(+)(in) = a ubiquinol + NAD(+) + 4 H(+)(out)
- NuoC, NADH:ubiquinone oxidoreductase 27 kD subunit (chain C) (COG0852; EC 7.1.1.2): GF423_RS11240 (WP_154328444.1, 548 aa)
  a ubiquinone + NADH + 5 H(+)(in) = a ubiquinol + NAD(+) + 4 H(+)(out)
- NuoH, NADH:ubiquinone oxidoreductase subunit 1 (chain H) (COG1005; EC 7.1.1.2): GF423_RS11245 (WP_154328445.1, 360 aa)
  a ubiquinone + NADH + 5 H(+)(in) = a ubiquinol + NAD(+) + 4 H(+)(out)
- NuoN, NADH:ubiquinone oxidoreductase subunit 2 (chain N) (COG1007; EC 7.1.1.2): GF423_RS11315 (WP_154328459.1, 490 aa)
  a ubiquinone + NADH + 5 H(+)(in) = a ubiquinol + NAD(+) + 4 H(+)(out)
- NuoM, NADH:ubiquinone oxidoreductase subunit 4 (chain M) (COG1008; EC 7.1.1.2): GF423_RS11310 (WP_154328458.1, 510 aa)
  a ubiquinone + NADH + 5 H(+)(in) = a ubiquinol + NAD(+) + 4 H(+)(out)
- NuoL, Membrane H+-translocase/NADH:ubiquinone oxidoreductase subunit 5 (chain L)/Multisubunit Na+/H+ antiporter, MnhA subunit (COG1009; EC 7.1.1.2): GF423_RS11305 (WP_154328457.1, 655 aa)
  a ubiquinone + NADH + 5 H(+)(in) = a ubiquinol + NAD(+) + 4 H(+)(out)
- NuoI, Formate hydrogenlyase subunit 6/NADH:ubiquinone oxidoreductase 23 kD subunit (chain I) (COG1143; EC 7.1.1.2): GF423_RS01345 (WP_154326656.1, 1185 aa), GF423_RS06550 (WP_154327595.1, 493 aa), GF423_RS12100 (WP_154328601.1, 76 aa)
  a ubiquinone + NADH + 5 H(+)(in) = a ubiquinol + NAD(+) + 4 H(+)(out)
Not found in this genome: NuoG (COG1034), NuoF (COG1894), NuoE (COG1905), NDUFA12 (COG3761)
